Organism: Dubosiella newyorkensis. Proteins placed by automatic annotation (unreviewed entries).

Sub-pathway: L-histidine from 5-phospho-alpha-D-ribose 1-diphosphate
Step 1 of 9: ATP phosphoribosyltransferase (EC 2.4.2.17). Genes: hisG (BO225_04185, A0A1U7NNS0)
  1-(5-phospho-beta-D-ribosyl)-ATP + diphosphate = 5-phospho-alpha-D-ribose 1-diphosphate + ATP [RHEA:18473]
Step 2 of 9: phosphoribosyl-ATP diphosphatase (EC 3.6.1.31). Genes: hisE (BO225_04145, A0A1U7NNQ7)
  1-(5-phospho-beta-D-ribosyl)-ATP + H2O = 1-(5-phospho-beta-D-ribosyl)-5'-AMP + diphosphate + H(+) [RHEA:22828]
Step 3 of 9: phosphoribosyl-AMP cyclohydrolase (EC 3.5.4.19); phosphoribosyl-ATP diphosphatase (EC 3.6.1.31). Genes: hisI (BO225_04150, A0A1U7NNR3)
  1-(5-phospho-beta-D-ribosyl)-5'-AMP + H2O = 1-(5-phospho-beta-D-ribosyl)-5-[(5-phospho-beta-D-ribosylamino)methylideneamino]imidazole-4-carboxamide [RHEA:20049]
  1-(5-phospho-beta-D-ribosyl)-ATP + H2O = 1-(5-phospho-beta-D-ribosyl)-5'-AMP + diphosphate + H(+) [RHEA:22828]
Step 4 of 9: 1-(5-phosphoribosyl)-5-[(5-phosphoribosylamino)methylideneamino]imidazole-4-carboxamide isomerase (EC 5.3.1.16). Genes: hisA (BO225_04160, A0A1U7NNR4)
  1-(5-phospho-beta-D-ribosyl)-5-[(5-phospho-beta-D-ribosylamino)methylideneamino]imidazole-4-carboxamide = 5-[(5-phospho-1-deoxy-D-ribulos-1-ylimino)methylamino]-1-(5-phospho-beta-D-ribosyl)imidazole-4-carboxamide [RHEA:15469]
Step 5 of 9: imidazole glycerol-phosphate synthase (EC 4.3.2.10). Genes: hisF (BO225_04155, A0A1U7NNQ8)
  5-[(5-phospho-1-deoxy-D-ribulos-1-ylimino)methylamino]-1-(5-phospho-beta-D-ribosyl)imidazole-4-carboxamide + L-glutamine = D-erythro-1-(imidazol-4-yl)glycerol 3-phosphate + 5-amino-1-(5-phospho-beta-D-ribosyl)imidazole-4-carboxamide + L-glutamate + H(+) [RHEA:24793]
Step 5 of 9: imidazole glycerol-phosphate synthase (EC 4.3.2.10); glutaminase (EC 3.5.1.2). Genes: hisH (BO225_04165, A0A1U7NNR9)
  5-[(5-phospho-1-deoxy-D-ribulos-1-ylimino)methylamino]-1-(5-phospho-beta-D-ribosyl)imidazole-4-carboxamide + L-glutamine = D-erythro-1-(imidazol-4-yl)glycerol 3-phosphate + 5-amino-1-(5-phospho-beta-D-ribosyl)imidazole-4-carboxamide + L-glutamate + H(+) [RHEA:24793]
  L-glutamine + H2O = L-glutamate + NH4(+) [RHEA:15889]
Step 6 of 9: imidazoleglycerol-phosphate dehydratase (EC 4.2.1.19). Genes: hisB (BO225_04170, A0A1U7NNS5)
  D-erythro-1-(imidazol-4-yl)glycerol 3-phosphate = 3-(imidazol-4-yl)-2-oxopropyl phosphate + H2O [RHEA:11040]
Step 8 of 9: histidinol-phosphatase (EC 3.1.3.15). Genes: BO225_11735 (A0A1U7NJI5), BO225_10580 (A0A1U7NJZ5), BO225_10820 (A0A1U7NK37), BO225_06865 (A0A1U7NM38)
  L-histidinol phosphate + H2O = L-histidinol + phosphate [RHEA:14465]
Step 9 of 9: histidinol dehydrogenase (EC 1.1.1.23). Genes: hisD (BO225_04180, A0A1U7NNU7)
  L-histidinol + 2 NAD(+) + H2O = L-histidine + 2 NADH + 3 H(+) [RHEA:20641]

Not placed at a step:
Other members. Genes: hisZ (BO225_04190, A0A1U7NNR0)

Pathway: L-histidine biosynthesis (amino-acid biosynthesis) in Dubosiella newyorkensis.
